Organism: Iodobacter ciconiae. Proteins placed by automatic annotation (unreviewed entries).

Sub-pathway: acetyl-CoA from acetate
Step 1 of 2: acetate kinase (EC 2.7.2.1). Genes: ackA (EJO50_13525, A0A3S8ZVC5), ackA (EJO50_14905, A0A3S8ZVY3)
  acetate + ATP = acetyl phosphate + ADP [RHEA:11352]
Step 2 of 2: phosphate acetyltransferase (EC 2.3.1.8). Genes: EJO50_07175 (A0A3S8ZS27)
  acetyl-CoA + phosphate = acetyl phosphate + CoA [RHEA:19521]

Pathway: acetyl-CoA biosynthesis (metabolic intermediate biosynthesis) in Iodobacter ciconiae.
